Organism: Panicum virgatum
Source: PlantRegMap (part 2 of 12)

Genes with the motif in their promoter, continued:
Pavir.1NG292600 Pavir.1NG292900 Pavir.1NG293300 Pavir.1NG293500 Pavir.1NG293800 Pavir.1NG294700 Pavir.1NG294800 Pavir.1NG295400 Pavir.1NG295900 Pavir.1NG298200 Pavir.1NG298300 Pavir.1NG298900 Pavir.1NG299100 Pavir.1NG299200 Pavir.1NG299800 Pavir.1NG300000 Pavir.1NG300200 Pavir.1NG300600 Pavir.1NG302000 Pavir.1NG302200 Pavir.1NG302800 Pavir.1NG303900 Pavir.1NG304000 Pavir.1NG304100 Pavir.1NG304200
Pavir.1NG304300 Pavir.1NG304500 Pavir.1NG304900 Pavir.1NG305000 Pavir.1NG305400 Pavir.1NG305700 Pavir.1NG306100 Pavir.1NG306300 Pavir.1NG307000 Pavir.1NG307100 Pavir.1NG307700 Pavir.1NG308600 Pavir.1NG308700 Pavir.1NG309000 Pavir.1NG309900 Pavir.1NG310100 Pavir.1NG310300 Pavir.1NG311600 Pavir.1NG311900 Pavir.1NG312100 Pavir.1NG313100 Pavir.1NG313400 Pavir.1NG313600 Pavir.1NG314800 Pavir.1NG315400
Pavir.1NG315600 Pavir.1NG315900 Pavir.1NG316400 Pavir.1NG316600 Pavir.1NG317200 Pavir.1NG317600 Pavir.1NG318600 Pavir.1NG319200 Pavir.1NG319700 Pavir.1NG319800 Pavir.1NG322100 Pavir.1NG322800 Pavir.1NG323400 Pavir.1NG323900 Pavir.1NG324300 Pavir.1NG324700 Pavir.1NG325800 Pavir.1NG326300 Pavir.1NG326600 Pavir.1NG326800 Pavir.1NG327100 Pavir.1NG327200 Pavir.1NG329100 Pavir.1NG329500 Pavir.1NG330100
Pavir.1NG330300 Pavir.1NG331800 Pavir.1NG332300 Pavir.1NG332600 Pavir.1NG333600 Pavir.1NG333700 Pavir.1NG334600 Pavir.1NG334700 Pavir.1NG334900 Pavir.1NG335000 Pavir.1NG335100 Pavir.1NG337000 Pavir.1NG337100 Pavir.1NG338600 Pavir.1NG338700 Pavir.1NG339900 Pavir.1NG340300 Pavir.1NG340700 Pavir.1NG341200 Pavir.1NG341700 Pavir.1NG341800 Pavir.1NG342000 Pavir.1NG342200 Pavir.1NG342800 Pavir.1NG343100
Pavir.1NG343200 Pavir.1NG343300 Pavir.1NG343400 Pavir.1NG344000 Pavir.1NG344300 Pavir.1NG345100 Pavir.1NG345200 Pavir.1NG345600 Pavir.1NG345700 Pavir.1NG345800 Pavir.1NG346400 Pavir.1NG346500 Pavir.1NG346800 Pavir.1NG347900 Pavir.1NG348000 Pavir.1NG348500 Pavir.1NG349400 Pavir.1NG350200 Pavir.1NG351100 Pavir.1NG351400 Pavir.1NG351500 Pavir.1NG351700 Pavir.1NG351800 Pavir.1NG352400 Pavir.1NG352600
Pavir.1NG352700 Pavir.1NG353000 Pavir.1NG353100 Pavir.1NG353300 Pavir.1NG353600 Pavir.1NG354000 Pavir.1NG354700 Pavir.1NG355000 Pavir.1NG355900 Pavir.1NG356400 Pavir.1NG356600 Pavir.1NG356800 Pavir.1NG356900 Pavir.1NG357200 Pavir.1NG360000 Pavir.1NG361000 Pavir.1NG361400 Pavir.1NG362400 Pavir.1NG363100 Pavir.1NG363200 Pavir.1NG364000 Pavir.1NG365200 Pavir.1NG365400 Pavir.1NG365500 Pavir.1NG366000
Pavir.1NG366700 Pavir.1NG367100 Pavir.1NG367700 Pavir.1NG368800 Pavir.1NG368900 Pavir.1NG369300 Pavir.1NG370600 Pavir.1NG370700 Pavir.1NG371400 Pavir.1NG371900 Pavir.1NG372000 Pavir.1NG372100 Pavir.1NG372200 Pavir.1NG372600 Pavir.1NG372800 Pavir.1NG373400 Pavir.1NG375000 Pavir.1NG375200 Pavir.1NG376200 Pavir.1NG376600 Pavir.1NG377400 Pavir.1NG377600 Pavir.1NG377900 Pavir.1NG378900 Pavir.1NG379800
Pavir.1NG379900 Pavir.1NG380800 Pavir.1NG381300 Pavir.1NG382100 Pavir.1NG382200 Pavir.1NG382400 Pavir.1NG382500 Pavir.1NG382900 Pavir.1NG383100 Pavir.1NG383400 Pavir.1NG383500 Pavir.1NG384700 Pavir.1NG384900 Pavir.1NG385400 Pavir.1NG385800 Pavir.1NG386200 Pavir.1NG386700 Pavir.1NG386900 Pavir.1NG387300 Pavir.1NG387400 Pavir.1NG388000 Pavir.1NG389100 Pavir.1NG389200 Pavir.1NG389900 Pavir.1NG390800
Pavir.1NG391400 Pavir.1NG392500 Pavir.1NG392700 Pavir.1NG394000 Pavir.1NG394300 Pavir.1NG394700 Pavir.1NG394800 Pavir.1NG395200 Pavir.1NG395500 Pavir.1NG396900 Pavir.1NG397100 Pavir.1NG397900 Pavir.1NG398000 Pavir.1NG398100 Pavir.1NG399000 Pavir.1NG399500 Pavir.1NG401000 Pavir.1NG401100 Pavir.1NG404600 Pavir.1NG404800 Pavir.1NG404900 Pavir.1NG405000 Pavir.1NG405300 Pavir.1NG407600 Pavir.1NG409100
Pavir.1NG410100 Pavir.1NG410200 Pavir.1NG410600 Pavir.1NG410700 Pavir.1NG411000 Pavir.1NG411300 Pavir.1NG412100 Pavir.1NG412200 Pavir.1NG412300 Pavir.1NG413100 Pavir.1NG413200 Pavir.1NG413300 Pavir.1NG414400 Pavir.1NG414700 Pavir.1NG415700 Pavir.1NG415900 Pavir.1NG416600 Pavir.1NG417300 Pavir.1NG417400 Pavir.1NG417900 Pavir.1NG418000 Pavir.1NG419600 Pavir.1NG419900 Pavir.1NG420000 Pavir.1NG420100
Pavir.1NG420500 Pavir.1NG421500 Pavir.1NG421600 Pavir.1NG422500 Pavir.1NG422600 Pavir.1NG424000 Pavir.1NG424400 Pavir.1NG424700 Pavir.1NG425300 Pavir.1NG425900 Pavir.1NG426000 Pavir.1NG426400 Pavir.1NG427400 Pavir.1NG427800 Pavir.1NG428000 Pavir.1NG428100 Pavir.1NG430800 Pavir.1NG431200 Pavir.1NG431300 Pavir.1NG431600 Pavir.1NG432600 Pavir.1NG434100 Pavir.1NG435400 Pavir.1NG435800 Pavir.1NG436500
Pavir.1NG438800 Pavir.1NG439300 Pavir.1NG439700 Pavir.1NG440900 Pavir.1NG441400 Pavir.1NG441600 Pavir.1NG443200 Pavir.1NG443700 Pavir.1NG443800 Pavir.1NG444900 Pavir.1NG446300 Pavir.1NG446500 Pavir.1NG446600 Pavir.1NG447400 Pavir.1NG448100 Pavir.1NG448600 Pavir.1NG449100 Pavir.1NG449200 Pavir.1NG451100 Pavir.1NG451200 Pavir.1NG451300 Pavir.1NG451600 Pavir.1NG451800 Pavir.1NG451900 Pavir.1NG453000
Pavir.1NG453200 Pavir.1NG453800 Pavir.1NG453900 Pavir.1NG454000 Pavir.1NG454200 Pavir.1NG454300 Pavir.1NG454700 Pavir.1NG455500 Pavir.1NG455900 Pavir.1NG456500 Pavir.1NG456800 Pavir.1NG457800 Pavir.1NG457900 Pavir.1NG459100 Pavir.1NG460300 Pavir.1NG460400 Pavir.1NG460600 Pavir.1NG460800 Pavir.1NG461200 Pavir.1NG461300 Pavir.1NG461400 Pavir.1NG461800 Pavir.1NG462100 Pavir.1NG462800 Pavir.1NG462900
Pavir.1NG464700 Pavir.1NG465400 Pavir.1NG465600 Pavir.1NG467000 Pavir.1NG467100 Pavir.1NG467200 Pavir.1NG467500 Pavir.1NG467900 Pavir.1NG468000 Pavir.1NG468300 Pavir.1NG468800 Pavir.1NG468900 Pavir.1NG469000 Pavir.1NG470100 Pavir.1NG470500 Pavir.1NG470600 Pavir.1NG471100 Pavir.1NG471200 Pavir.1NG471400 Pavir.1NG471500 Pavir.1NG472100 Pavir.1NG472800 Pavir.1NG473400 Pavir.1NG474100 Pavir.1NG474700
Pavir.1NG475000 Pavir.1NG475200 Pavir.1NG476300 Pavir.1NG477000 Pavir.1NG477300 Pavir.1NG477800 Pavir.1NG479300 Pavir.1NG480400 Pavir.1NG480600 Pavir.1NG481300 Pavir.1NG481800 Pavir.1NG483700 Pavir.1NG483800 Pavir.1NG484300 Pavir.1NG486100 Pavir.1NG486700 Pavir.1NG487000 Pavir.1NG487100 Pavir.1NG487800 Pavir.1NG488300 Pavir.1NG489300 Pavir.1NG489400 Pavir.1NG489500 Pavir.1NG489600 Pavir.1NG489900
Pavir.1NG490300 Pavir.1NG490600 Pavir.1NG495000 Pavir.1NG495200 Pavir.1NG496600 Pavir.1NG497900 Pavir.1NG498000 Pavir.1NG499200 Pavir.1NG500000 Pavir.1NG500600 Pavir.1NG500700 Pavir.1NG501500 Pavir.1NG502300 Pavir.1NG502400 Pavir.1NG502500 Pavir.1NG503100 Pavir.1NG503700 Pavir.1NG503800 Pavir.1NG503900 Pavir.1NG506100 Pavir.1NG506200 Pavir.1NG506300 Pavir.1NG506500 Pavir.1NG508200 Pavir.1NG508500
Pavir.1NG508600 Pavir.1NG509100 Pavir.1NG509500 Pavir.1NG510400 Pavir.1NG510600 Pavir.1NG510700 Pavir.1NG511700 Pavir.1NG512300 Pavir.1NG512400 Pavir.1NG512600 Pavir.1NG513600 Pavir.1NG513700 Pavir.1NG513800 Pavir.1NG514100 Pavir.1NG514900 Pavir.1NG515300 Pavir.1NG515500 Pavir.1NG515600 Pavir.1NG516600 Pavir.1NG516800 Pavir.1NG517400 Pavir.1NG520000 Pavir.1NG520800 Pavir.1NG520900 Pavir.1NG521500
Pavir.1NG522100 Pavir.1NG522500 Pavir.1NG522700 Pavir.1NG522800 Pavir.1NG523100 Pavir.1NG523500 Pavir.1NG523900 Pavir.1NG524500 Pavir.1NG524900 Pavir.1NG525200 Pavir.1NG527700 Pavir.1NG528000 Pavir.1NG529700 Pavir.1NG530200 Pavir.1NG532200 Pavir.1NG532400 Pavir.1NG532700 Pavir.1NG533000 Pavir.1NG533800 Pavir.1NG534100 Pavir.1NG534400 Pavir.1NG535300 Pavir.1NG536000 Pavir.1NG536200 Pavir.1NG536500
Pavir.1NG536800 Pavir.1NG537000 Pavir.1NG537300 Pavir.1NG537900 Pavir.1NG538100 Pavir.1NG538800 Pavir.1NG538900 Pavir.1NG539100 Pavir.1NG540400 Pavir.1NG541400 Pavir.1NG541500 Pavir.1NG541800 Pavir.1NG541900 Pavir.1NG542000 Pavir.1NG542500 Pavir.1NG542600 Pavir.1NG543500 Pavir.1NG543700 Pavir.1NG544200 Pavir.1NG544500 Pavir.1NG544600 Pavir.1NG544700 Pavir.1NG545300 Pavir.1NG545500 Pavir.1NG546600
Pavir.1NG547500 Pavir.1NG548100 Pavir.1NG549200 Pavir.1NG550100 Pavir.1NG550300 Pavir.1NG551000 Pavir.1NG551400 Pavir.1NG552000 Pavir.1NG552100 Pavir.1NG552300 Pavir.1NG552400 Pavir.1NG553400 Pavir.1NG553500 Pavir.1NG553700 Pavir.1NG553900 Pavir.1NG554400 Pavir.1NG554500 Pavir.1NG554600 Pavir.1NG554900 Pavir.1NG555000 Pavir.1NG556000 Pavir.1NG556100 Pavir.1NG556600 Pavir.1NG556700 Pavir.1NG557400
Pavir.1NG557600 Pavir.1NG557800 Pavir.1NG558500 Pavir.1NG558900 Pavir.1NG559000 Pavir.1NG559100 Pavir.1NG559200 Pavir.1NG559500 Pavir.1NG559600 Pavir.1NG560100 Pavir.1NG560200 Pavir.1NG560600 Pavir.1NG560700 Pavir.1NG561300 Pavir.1NG561400 Pavir.1NG561800 Pavir.1NG562800 Pavir.1NG562900 Pavir.1NG563000 Pavir.1NG565000 Pavir.1NG565300 Pavir.1NG565400 Pavir.2KG000700 Pavir.2KG000800 Pavir.2KG000900
Pavir.2KG001000 Pavir.2KG001400 Pavir.2KG002200 Pavir.2KG002300 Pavir.2KG002400 Pavir.2KG002500 Pavir.2KG002600 Pavir.2KG003300 Pavir.2KG003400 Pavir.2KG003600 Pavir.2KG005000 Pavir.2KG005100 Pavir.2KG005500 Pavir.2KG006300 Pavir.2KG006900 Pavir.2KG007400 Pavir.2KG007500 Pavir.2KG007600 Pavir.2KG007800 Pavir.2KG008600 Pavir.2KG009900 Pavir.2KG010300 Pavir.2KG010600 Pavir.2KG011300 Pavir.2KG011900
Pavir.2KG013100 Pavir.2KG014900 Pavir.2KG015500 Pavir.2KG016500 Pavir.2KG018100 Pavir.2KG018600 Pavir.2KG020400 Pavir.2KG020500 Pavir.2KG020800 Pavir.2KG020900 Pavir.2KG023000 Pavir.2KG023200 Pavir.2KG023400 Pavir.2KG023500 Pavir.2KG023600 Pavir.2KG024200 Pavir.2KG025800 Pavir.2KG025900 Pavir.2KG026200 Pavir.2KG028000 Pavir.2KG028700 Pavir.2KG029800 Pavir.2KG030000 Pavir.2KG031200 Pavir.2KG033200
Pavir.2KG034400 Pavir.2KG035400 Pavir.2KG035900 Pavir.2KG037200 Pavir.2KG037300 Pavir.2KG037400 Pavir.2KG037500 Pavir.2KG038000 Pavir.2KG038600 Pavir.2KG039200 Pavir.2KG040200 Pavir.2KG040600 Pavir.2KG040800 Pavir.2KG040900 Pavir.2KG041000 Pavir.2KG042800 Pavir.2KG043000 Pavir.2KG043100 Pavir.2KG043400 Pavir.2KG043800 Pavir.2KG044300 Pavir.2KG044400 Pavir.2KG044600 Pavir.2KG046100 Pavir.2KG046200
Pavir.2KG046300 Pavir.2KG046500 Pavir.2KG046600 Pavir.2KG047000 Pavir.2KG047100 Pavir.2KG047200 Pavir.2KG049000 Pavir.2KG049900 Pavir.2KG050400 Pavir.2KG050600 Pavir.2KG051800 Pavir.2KG053100 Pavir.2KG053700 Pavir.2KG054000 Pavir.2KG054100 Pavir.2KG054300 Pavir.2KG054400 Pavir.2KG054800 Pavir.2KG055000 Pavir.2KG055500 Pavir.2KG056200 Pavir.2KG056400 Pavir.2KG056900 Pavir.2KG057100 Pavir.2KG057900
Pavir.2KG058200 Pavir.2KG058700 Pavir.2KG059000 Pavir.2KG059600 Pavir.2KG059800 Pavir.2KG059900 Pavir.2KG060500 Pavir.2KG060700 Pavir.2KG061200 Pavir.2KG061800 Pavir.2KG062400 Pavir.2KG062600 Pavir.2KG062800 Pavir.2KG062900 Pavir.2KG063300 Pavir.2KG063400 Pavir.2KG063900 Pavir.2KG064000 Pavir.2KG064800 Pavir.2KG064900 Pavir.2KG065100 Pavir.2KG065300 Pavir.2KG065600 Pavir.2KG066100 Pavir.2KG066500
Pavir.2KG066700 Pavir.2KG067300 Pavir.2KG067700 Pavir.2KG068000 Pavir.2KG069100 Pavir.2KG070300 Pavir.2KG071000 Pavir.2KG071100 Pavir.2KG071200 Pavir.2KG071300 Pavir.2KG071600 Pavir.2KG071700 Pavir.2KG071800 Pavir.2KG071900 Pavir.2KG072300 Pavir.2KG072400 Pavir.2KG073000 Pavir.2KG073100 Pavir.2KG073600 Pavir.2KG073800 Pavir.2KG074700 Pavir.2KG074800 Pavir.2KG075800 Pavir.2KG076300 Pavir.2KG076400
Pavir.2KG076600 Pavir.2KG077000 Pavir.2KG077900 Pavir.2KG079000 Pavir.2KG079300 Pavir.2KG079900 Pavir.2KG081800 Pavir.2KG082200 Pavir.2KG082400 Pavir.2KG082600 Pavir.2KG083100 Pavir.2KG083900 Pavir.2KG084000 Pavir.2KG084300 Pavir.2KG085000 Pavir.2KG085500 Pavir.2KG085700 Pavir.2KG085800 Pavir.2KG086100 Pavir.2KG087200 Pavir.2KG087300 Pavir.2KG087500 Pavir.2KG087800 Pavir.2KG088600 Pavir.2KG088700
Pavir.2KG089200 Pavir.2KG089600 Pavir.2KG090000 Pavir.2KG090800 Pavir.2KG090900 Pavir.2KG091100 Pavir.2KG091400 Pavir.2KG091500 Pavir.2KG091700 Pavir.2KG092200 Pavir.2KG092700 Pavir.2KG093100 Pavir.2KG094300 Pavir.2KG094500 Pavir.2KG094600 Pavir.2KG095000 Pavir.2KG096900 Pavir.2KG097000 Pavir.2KG097100 Pavir.2KG097600 Pavir.2KG098100 Pavir.2KG098400 Pavir.2KG098600 Pavir.2KG098700 Pavir.2KG098900
Pavir.2KG099600 Pavir.2KG100100 Pavir.2KG100600 Pavir.2KG100900 Pavir.2KG101200 Pavir.2KG101300 Pavir.2KG101800 Pavir.2KG101900 Pavir.2KG102600 Pavir.2KG103000 Pavir.2KG103500 Pavir.2KG105000 Pavir.2KG105500 Pavir.2KG106800 Pavir.2KG107600 Pavir.2KG107800 Pavir.2KG108000 Pavir.2KG108100 Pavir.2KG108200 Pavir.2KG108300 Pavir.2KG108600 Pavir.2KG108900 Pavir.2KG109200 Pavir.2KG109400 Pavir.2KG109500
Pavir.2KG109800 Pavir.2KG109900 Pavir.2KG110900 Pavir.2KG111100 Pavir.2KG112100 Pavir.2KG113300 Pavir.2KG113900 Pavir.2KG114300 Pavir.2KG115000 Pavir.2KG115100 Pavir.2KG115300 Pavir.2KG116300 Pavir.2KG116400 Pavir.2KG117300 Pavir.2KG117800 Pavir.2KG117900 Pavir.2KG118800 Pavir.2KG119100 Pavir.2KG119200 Pavir.2KG120400 Pavir.2KG121100 Pavir.2KG121200 Pavir.2KG121400 Pavir.2KG121500 Pavir.2KG122400
Pavir.2KG122500 Pavir.2KG123200 Pavir.2KG123300 Pavir.2KG123400 Pavir.2KG123700 Pavir.2KG123900 Pavir.2KG124000 Pavir.2KG124200 Pavir.2KG124500 Pavir.2KG124700 Pavir.2KG124900 Pavir.2KG125600 Pavir.2KG125700 Pavir.2KG125800 Pavir.2KG126000 Pavir.2KG126500 Pavir.2KG127000 Pavir.2KG127700 Pavir.2KG127800 Pavir.2KG128000 Pavir.2KG128900 Pavir.2KG130800 Pavir.2KG132000 Pavir.2KG132500 Pavir.2KG132700
Pavir.2KG133700 Pavir.2KG133800 Pavir.2KG134300 Pavir.2KG134600 Pavir.2KG134700 Pavir.2KG135100 Pavir.2KG135400 Pavir.2KG135500 Pavir.2KG136000 Pavir.2KG136300 Pavir.2KG136400 Pavir.2KG136900 Pavir.2KG137000 Pavir.2KG137600 Pavir.2KG137900 Pavir.2KG138000 Pavir.2KG138300 Pavir.2KG138800 Pavir.2KG138900 Pavir.2KG139200 Pavir.2KG139300 Pavir.2KG139500 Pavir.2KG139700 Pavir.2KG139900 Pavir.2KG140200
Pavir.2KG140400 Pavir.2KG140600 Pavir.2KG140700 Pavir.2KG141000 Pavir.2KG141100 Pavir.2KG141200 Pavir.2KG141300 Pavir.2KG142100 Pavir.2KG142600 Pavir.2KG142900 Pavir.2KG143200 Pavir.2KG143300 Pavir.2KG143400 Pavir.2KG144100 Pavir.2KG145400 Pavir.2KG145700 Pavir.2KG146400 Pavir.2KG146900 Pavir.2KG147000 Pavir.2KG147100 Pavir.2KG148400 Pavir.2KG148500 Pavir.2KG149600 Pavir.2KG150400 Pavir.2KG151600
Pavir.2KG151700 Pavir.2KG152400 Pavir.2KG152700 Pavir.2KG153300 Pavir.2KG153800 Pavir.2KG154000 Pavir.2KG154100 Pavir.2KG154200 Pavir.2KG155400 Pavir.2KG155700 Pavir.2KG156000 Pavir.2KG156600 Pavir.2KG156800 Pavir.2KG157100 Pavir.2KG159000 Pavir.2KG160000 Pavir.2KG160600 Pavir.2KG161100 Pavir.2KG161500 Pavir.2KG162000 Pavir.2KG162100 Pavir.2KG162300 Pavir.2KG162800 Pavir.2KG163500 Pavir.2KG164200
Pavir.2KG164500 Pavir.2KG164700 Pavir.2KG164800 Pavir.2KG165500 Pavir.2KG166500 Pavir.2KG167100 Pavir.2KG168600 Pavir.2KG169800 Pavir.2KG169900 Pavir.2KG170200 Pavir.2KG170300 Pavir.2KG171300 Pavir.2KG171800 Pavir.2KG172400 Pavir.2KG172900 Pavir.2KG173700 Pavir.2KG174300 Pavir.2KG174500 Pavir.2KG174900 Pavir.2KG175300 Pavir.2KG177100 Pavir.2KG178500 Pavir.2KG179800 Pavir.2KG180000 Pavir.2KG180100
Pavir.2KG180200 Pavir.2KG180400 Pavir.2KG180500 Pavir.2KG180800 Pavir.2KG180900 Pavir.2KG181100 Pavir.2KG184100 Pavir.2KG185200 Pavir.2KG185300 Pavir.2KG185800 Pavir.2KG186000 Pavir.2KG186100 Pavir.2KG186200 Pavir.2KG186600 Pavir.2KG186700 Pavir.2KG188100 Pavir.2KG189700 Pavir.2KG189800 Pavir.2KG190000 Pavir.2KG190100 Pavir.2KG190300 Pavir.2KG190500 Pavir.2KG191600 Pavir.2KG192300 Pavir.2KG192400
Pavir.2KG192700 Pavir.2KG194800 Pavir.2KG195400 Pavir.2KG195800 Pavir.2KG196000 Pavir.2KG196900 Pavir.2KG197100 Pavir.2KG197300 Pavir.2KG199500 Pavir.2KG199600 Pavir.2KG199700 Pavir.2KG200100 Pavir.2KG200400 Pavir.2KG200500 Pavir.2KG202800 Pavir.2KG203400 Pavir.2KG204700 Pavir.2KG204900 Pavir.2KG205100 Pavir.2KG206500 Pavir.2KG207900 Pavir.2KG208000 Pavir.2KG208400 Pavir.2KG208700 Pavir.2KG208900
Pavir.2KG209500 Pavir.2KG210300 Pavir.2KG210400 Pavir.2KG210800 Pavir.2KG211400 Pavir.2KG211900 Pavir.2KG212400 Pavir.2KG213800 Pavir.2KG214500 Pavir.2KG214700 Pavir.2KG215100 Pavir.2KG215200 Pavir.2KG215600 Pavir.2KG216000 Pavir.2KG216900 Pavir.2KG217100 Pavir.2KG218700 Pavir.2KG219000 Pavir.2KG219400 Pavir.2KG219700 Pavir.2KG219900 Pavir.2KG220900 Pavir.2KG222400 Pavir.2KG223500 Pavir.2KG225000
Pavir.2KG226200 Pavir.2KG227700 Pavir.2KG228600 Pavir.2KG228700 Pavir.2KG228900 Pavir.2KG229000 Pavir.2KG229400 Pavir.2KG229800 Pavir.2KG230000 Pavir.2KG230200 Pavir.2KG230900 Pavir.2KG231500 Pavir.2KG232500 Pavir.2KG232600 Pavir.2KG232700 Pavir.2KG234500 Pavir.2KG234600 Pavir.2KG234700 Pavir.2KG234800 Pavir.2KG235500 Pavir.2KG237500 Pavir.2KG237700 Pavir.2KG239000 Pavir.2KG239100 Pavir.2KG239200
Pavir.2KG239900 Pavir.2KG240100 Pavir.2KG241200 Pavir.2KG241300 Pavir.2KG241400 Pavir.2KG242200 Pavir.2KG243100 Pavir.2KG243200 Pavir.2KG243400 Pavir.2KG244000 Pavir.2KG245900 Pavir.2KG246100 Pavir.2KG246200 Pavir.2KG246500 Pavir.2KG247100 Pavir.2KG248800 Pavir.2KG248900 Pavir.2KG249300 Pavir.2KG249500 Pavir.2KG250000 Pavir.2KG250100 Pavir.2KG250800 Pavir.2KG251400 Pavir.2KG251500 Pavir.2KG251700
Pavir.2KG252200 Pavir.2KG254100 Pavir.2KG254400 Pavir.2KG255700 Pavir.2KG256100 Pavir.2KG256400 Pavir.2KG256800 Pavir.2KG257700 Pavir.2KG257900 Pavir.2KG258600 Pavir.2KG258800 Pavir.2KG259100 Pavir.2KG259900 Pavir.2KG260100 Pavir.2KG260800 Pavir.2KG261100 Pavir.2KG262500 Pavir.2KG263200 Pavir.2KG263300 Pavir.2KG263400 Pavir.2KG264000 Pavir.2KG264800 Pavir.2KG265000 Pavir.2KG265900 Pavir.2KG266100
Pavir.2KG267900 Pavir.2KG268300 Pavir.2KG268500 Pavir.2KG268700 Pavir.2KG268800 Pavir.2KG268900 Pavir.2KG269400 Pavir.2KG269700 Pavir.2KG270300 Pavir.2KG270500 Pavir.2KG272300 Pavir.2KG273000 Pavir.2KG273200 Pavir.2KG273400 Pavir.2KG274500 Pavir.2KG276500 Pavir.2KG277100 Pavir.2KG277200 Pavir.2KG278900 Pavir.2KG279000 Pavir.2KG279300 Pavir.2KG279700 Pavir.2KG279900 Pavir.2KG280300 Pavir.2KG280800
Pavir.2KG280900 Pavir.2KG281800 Pavir.2KG281900 Pavir.2KG282500 Pavir.2KG283500 Pavir.2KG284100 Pavir.2KG284200 Pavir.2KG284700 Pavir.2KG286100 Pavir.2KG286400 Pavir.2KG286600 Pavir.2KG286700 Pavir.2KG286800 Pavir.2KG288000 Pavir.2KG288900 Pavir.2KG289000 Pavir.2KG289100 Pavir.2KG290400 Pavir.2KG290700 Pavir.2KG293400 Pavir.2KG293500 Pavir.2KG293600 Pavir.2KG294800 Pavir.2KG295900 Pavir.2KG296000
Pavir.2KG296600 Pavir.2KG296900 Pavir.2KG297000 Pavir.2KG297900 Pavir.2KG298100 Pavir.2KG298800 Pavir.2KG299100 Pavir.2KG300100 Pavir.2KG300200 Pavir.2KG300500 Pavir.2KG300800 Pavir.2KG302100 Pavir.2KG302900 Pavir.2KG303400 Pavir.2KG303600 Pavir.2KG303700 Pavir.2KG303900 Pavir.2KG304000 Pavir.2KG304400 Pavir.2KG304600 Pavir.2KG304800 Pavir.2KG304900 Pavir.2KG305200 Pavir.2KG305300 Pavir.2KG305600
Pavir.2KG306300 Pavir.2KG306400 Pavir.2KG307600 Pavir.2KG307700 Pavir.2KG308700 Pavir.2KG308800 Pavir.2KG309500 Pavir.2KG310100 Pavir.2KG310200 Pavir.2KG310400 Pavir.2KG311600 Pavir.2KG312300 Pavir.2KG313700 Pavir.2KG314300 Pavir.2KG314800 Pavir.2KG315400 Pavir.2KG315500 Pavir.2KG315600 Pavir.2KG315700 Pavir.2KG316000 Pavir.2KG316400 Pavir.2KG317000 Pavir.2KG317200 Pavir.2KG317300 Pavir.2KG317800
Pavir.2KG318600 Pavir.2KG319200 Pavir.2KG319800 Pavir.2KG321500 Pavir.2KG322500 Pavir.2KG324200 Pavir.2KG325100 Pavir.2KG325400 Pavir.2KG325500 Pavir.2KG325700 Pavir.2KG326400 Pavir.2KG327200 Pavir.2KG327300 Pavir.2KG327800 Pavir.2KG327900 Pavir.2KG329500 Pavir.2KG329700 Pavir.2KG329800 Pavir.2KG330200 Pavir.2KG330500 Pavir.2KG330900 Pavir.2KG331500 Pavir.2KG331800 Pavir.2KG332900 Pavir.2KG333500
Pavir.2KG333600 Pavir.2KG334200 Pavir.2KG335100 Pavir.2KG335200 Pavir.2KG336400 Pavir.2KG336500 Pavir.2KG336700 Pavir.2KG337000 Pavir.2KG337100 Pavir.2KG337500 Pavir.2KG337600 Pavir.2KG337700 Pavir.2KG338000 Pavir.2KG338200 Pavir.2KG338900 Pavir.2KG339200 Pavir.2KG341200 Pavir.2KG341800 Pavir.2KG342000 Pavir.2KG342400 Pavir.2KG342900 Pavir.2KG343100 Pavir.2KG343600 Pavir.2KG345200 Pavir.2KG345500
Pavir.2KG345800 Pavir.2KG347100 Pavir.2KG347200 Pavir.2KG348100 Pavir.2KG348300 Pavir.2KG348700 Pavir.2KG349000 Pavir.2KG349500 Pavir.2KG349600 Pavir.2KG350300 Pavir.2KG350700 Pavir.2KG351100 Pavir.2KG351800 Pavir.2KG351900 Pavir.2KG352200 Pavir.2KG354100 Pavir.2KG354200 Pavir.2KG354500 Pavir.2KG355500 Pavir.2KG356400 Pavir.2KG356600 Pavir.2KG356700 Pavir.2KG356900 Pavir.2KG357000 Pavir.2KG357100
Pavir.2KG357200 Pavir.2KG357400 Pavir.2KG357800 Pavir.2KG358100 Pavir.2KG358800 Pavir.2KG360000 Pavir.2KG360800 Pavir.2KG361500 Pavir.2KG362400 Pavir.2KG362900 Pavir.2KG363200 Pavir.2KG363300 Pavir.2KG363800 Pavir.2KG363900 Pavir.2KG364200 Pavir.2KG364500 Pavir.2KG364600 Pavir.2KG364700 Pavir.2KG365100 Pavir.2KG365300 Pavir.2KG365400 Pavir.2KG365900 Pavir.2KG366000 Pavir.2KG367500 Pavir.2KG368000
Pavir.2KG370200 Pavir.2KG371000 Pavir.2KG371600 Pavir.2KG372200 Pavir.2KG372300 Pavir.2KG372700 Pavir.2KG372800 Pavir.2KG373900 Pavir.2KG374000 Pavir.2KG375900 Pavir.2KG376600 Pavir.2KG376800 Pavir.2KG377400 Pavir.2KG378700 Pavir.2KG378800 Pavir.2KG378900 Pavir.2KG379000 Pavir.2KG379500 Pavir.2KG379900 Pavir.2KG380700 Pavir.2KG380900 Pavir.2KG381800 Pavir.2KG382700 Pavir.2KG382900 Pavir.2KG383300
Pavir.2KG383600 Pavir.2KG383700 Pavir.2KG384600 Pavir.2KG384900 Pavir.2KG385700 Pavir.2KG386300 Pavir.2KG386500 Pavir.2KG386600 Pavir.2KG387100 Pavir.2KG387600 Pavir.2KG388300 Pavir.2KG388700 Pavir.2KG389500 Pavir.2KG389900 Pavir.2KG391000 Pavir.2KG391600 Pavir.2KG392900 Pavir.2KG394200 Pavir.2KG394900 Pavir.2KG395700 Pavir.2KG396000 Pavir.2KG396100 Pavir.2KG396400 Pavir.2KG397100 Pavir.2KG397900
Pavir.2KG398600 Pavir.2KG399600 Pavir.2KG399700 Pavir.2KG400700 Pavir.2KG401400 Pavir.2KG401500 Pavir.2KG401700 Pavir.2KG402500 Pavir.2KG402700 Pavir.2KG402800 Pavir.2KG404000 Pavir.2KG404300 Pavir.2KG404400 Pavir.2KG404700 Pavir.2KG404900 Pavir.2KG405300 Pavir.2KG405800 Pavir.2KG406500 Pavir.2KG406800 Pavir.2KG407400 Pavir.2KG408300 Pavir.2KG408500 Pavir.2KG408600 Pavir.2KG408700 Pavir.2KG408900
Pavir.2KG409000 Pavir.2KG409800 Pavir.2KG410200 Pavir.2KG410800 Pavir.2KG410900 Pavir.2KG411500 Pavir.2KG411600 Pavir.2KG411800 Pavir.2KG412000 Pavir.2KG412100 Pavir.2KG413200 Pavir.2KG413400 Pavir.2KG413700 Pavir.2KG414700 Pavir.2KG415200 Pavir.2KG415900 Pavir.2KG416300 Pavir.2KG417000 Pavir.2KG417400 Pavir.2KG417600 Pavir.2KG418600 Pavir.2KG418800 Pavir.2KG420300 Pavir.2KG420900 Pavir.2KG421400
Pavir.2KG421500 Pavir.2KG421600 Pavir.2KG421700 Pavir.2KG421800 Pavir.2KG422000 Pavir.2KG423300 Pavir.2KG423500 Pavir.2KG423600 Pavir.2KG424200 Pavir.2KG424800 Pavir.2KG426200 Pavir.2KG427100 Pavir.2KG427300 Pavir.2KG428500 Pavir.2KG428700 Pavir.2KG428900 Pavir.2KG429200 Pavir.2KG429300 Pavir.2KG430200 Pavir.2KG431700 Pavir.2KG432300 Pavir.2KG433000 Pavir.2KG433200 Pavir.2KG433300 Pavir.2KG434100
Pavir.2KG434400 Pavir.2KG437000 Pavir.2KG437100 Pavir.2KG437300 Pavir.2KG437400 Pavir.2KG437800 Pavir.2KG438400 Pavir.2KG438600 Pavir.2KG439200 Pavir.2KG440500 Pavir.2KG441500 Pavir.2KG441800 Pavir.2KG441900 Pavir.2KG442500 Pavir.2KG443000 Pavir.2KG444100 Pavir.2KG445100 Pavir.2KG445200 Pavir.2KG445300 Pavir.2KG445800 Pavir.2KG447100 Pavir.2KG447500 Pavir.2KG448200 Pavir.2KG448300 Pavir.2KG448800
Pavir.2KG448900 Pavir.2KG449600 Pavir.2KG450300 Pavir.2KG450700 Pavir.2KG450900 Pavir.2KG451100 Pavir.2KG451600 Pavir.2KG451800 Pavir.2KG452500 Pavir.2KG452900 Pavir.2KG453400 Pavir.2KG453600 Pavir.2KG453900 Pavir.2KG454100 Pavir.2KG454500 Pavir.2KG454600 Pavir.2KG455400 Pavir.2KG455700 Pavir.2KG456000 Pavir.2KG456300 Pavir.2KG457600 Pavir.2KG458200 Pavir.2KG459800 Pavir.2KG460000 Pavir.2KG461300
Pavir.2KG461400 Pavir.2KG461600 Pavir.2KG462400 Pavir.2KG462700 Pavir.2KG464000 Pavir.2KG464100 Pavir.2KG464400 Pavir.2KG464600 Pavir.2KG465500 Pavir.2KG465600 Pavir.2KG466400 Pavir.2KG466500 Pavir.2KG467400 Pavir.2KG467700 Pavir.2KG468100 Pavir.2KG469100 Pavir.2KG469200 Pavir.2KG469500 Pavir.2KG471100 Pavir.2KG471600 Pavir.2KG472200 Pavir.2KG472300 Pavir.2KG472400 Pavir.2KG472700 Pavir.2KG473200
Pavir.2KG473700 Pavir.2KG474700 Pavir.2KG475000 Pavir.2KG475300 Pavir.2KG475600 Pavir.2KG475700 Pavir.2KG476800 Pavir.2KG477200 Pavir.2KG478400 Pavir.2KG479000 Pavir.2KG479400 Pavir.2KG479500 Pavir.2KG480000 Pavir.2KG481100 Pavir.2KG481800 Pavir.2KG482200 Pavir.2KG483000 Pavir.2KG483800 Pavir.2KG485200 Pavir.2KG485700 Pavir.2KG486400 Pavir.2KG487900 Pavir.2KG488100 Pavir.2KG488300 Pavir.2KG488400
Pavir.2KG488700 Pavir.2KG489000 Pavir.2KG489100 Pavir.2KG489400 Pavir.2KG489500 Pavir.2KG489600 Pavir.2KG490000 Pavir.2KG490100 Pavir.2KG491100 Pavir.2KG491300 Pavir.2KG491400 Pavir.2KG491700 Pavir.2KG491800 Pavir.2KG492200 Pavir.2KG492400 Pavir.2KG492500 Pavir.2KG492600 Pavir.2KG494400 Pavir.2KG494500 Pavir.2KG495300 Pavir.2KG495400 Pavir.2KG495500 Pavir.2KG495700 Pavir.2KG496000 Pavir.2KG496300
Pavir.2KG497100 Pavir.2KG497500 Pavir.2KG497700 Pavir.2KG498800 Pavir.2KG499100 Pavir.2KG500300 Pavir.2KG500400 Pavir.2KG501000 Pavir.2KG501100 Pavir.2KG501700 Pavir.2KG502200 Pavir.2KG502300 Pavir.2KG502600 Pavir.2KG504000 Pavir.2KG504300 Pavir.2KG504900 Pavir.2KG505300 Pavir.2KG505400 Pavir.2KG505700 Pavir.2KG506500 Pavir.2KG506700 Pavir.2KG507000 Pavir.2KG507600 Pavir.2KG508400 Pavir.2KG508500
Pavir.2KG508900 Pavir.2KG509800 Pavir.2KG510000 Pavir.2KG511500 Pavir.2KG511700 Pavir.2KG512000 Pavir.2KG513400 Pavir.2KG513800 Pavir.2KG515100 Pavir.2KG515400 Pavir.2KG515700 Pavir.2KG516000 Pavir.2KG516200 Pavir.2KG516600 Pavir.2KG517000 Pavir.2KG517300 Pavir.2KG518700 Pavir.2KG518800 Pavir.2KG518900 Pavir.2KG519000 Pavir.2KG519100 Pavir.2KG521600 Pavir.2KG522100 Pavir.2KG523100 Pavir.2KG523700
Pavir.2KG523800 Pavir.2KG523900 Pavir.2KG524100 Pavir.2KG524200 Pavir.2KG524300 Pavir.2KG524400 Pavir.2KG525300 Pavir.2KG526900 Pavir.2KG527000 Pavir.2KG527200 Pavir.2KG527900 Pavir.2KG528800 Pavir.2KG529100 Pavir.2KG529300 Pavir.2KG530200 Pavir.2KG530500 Pavir.2KG530600 Pavir.2KG531300 Pavir.2KG532100 Pavir.2KG532300 Pavir.2KG533000 Pavir.2KG534100 Pavir.2KG534200 Pavir.2KG534600 Pavir.2KG534700
Pavir.2KG534800 Pavir.2KG535600 Pavir.2KG537200 Pavir.2KG537800 Pavir.2KG538800 Pavir.2KG538900 Pavir.2KG539800 Pavir.2KG540300 Pavir.2KG541300 Pavir.2KG541400 Pavir.2KG541500 Pavir.2KG541700 Pavir.2KG542400 Pavir.2KG542800 Pavir.2KG543400 Pavir.2KG543500 Pavir.2KG543600 Pavir.2KG543700 Pavir.2KG544100 Pavir.2KG544300 Pavir.2KG545500 Pavir.2KG545800 Pavir.2KG545900 Pavir.2KG546300 Pavir.2KG546800
Pavir.2KG547500 Pavir.2KG549300 Pavir.2KG549400 Pavir.2KG550000 Pavir.2KG550300 Pavir.2KG550700 Pavir.2KG551500 Pavir.2KG552100 Pavir.2KG552200 Pavir.2KG552600 Pavir.2KG552700 Pavir.2KG553100 Pavir.2KG553200 Pavir.2KG553300 Pavir.2KG554400 Pavir.2KG554600 Pavir.2KG555600 Pavir.2KG557100 Pavir.2KG557200 Pavir.2KG557600 Pavir.2KG558100 Pavir.2KG558300 Pavir.2KG558400 Pavir.2KG559000 Pavir.2KG559100
Pavir.2KG559200 Pavir.2KG559300 Pavir.2KG559600 Pavir.2KG559800 Pavir.2KG560100 Pavir.2KG560200 Pavir.2KG560600 Pavir.2KG560700 Pavir.2KG561200 Pavir.2KG561700 Pavir.2KG563000 Pavir.2KG563100 Pavir.2KG563300 Pavir.2KG566000 Pavir.2KG566100 Pavir.2KG566900 Pavir.2KG568300 Pavir.2KG568600 Pavir.2KG568800 Pavir.2KG569100 Pavir.2KG569500 Pavir.2KG570100 Pavir.2KG570300 Pavir.2KG570400 Pavir.2KG570500
Pavir.2KG570900 Pavir.2KG571600 Pavir.2KG571700 Pavir.2KG571900 Pavir.2KG572200 Pavir.2KG572500 Pavir.2KG572900 Pavir.2KG574000 Pavir.2KG574200 Pavir.2KG574300 Pavir.2KG574500 Pavir.2KG574600 Pavir.2KG574900 Pavir.2KG575000 Pavir.2KG575100 Pavir.2KG575200 Pavir.2KG575800 Pavir.2KG576400 Pavir.2KG576700 Pavir.2KG576900 Pavir.2KG578200 Pavir.2KG578900 Pavir.2KG579700 Pavir.2KG579900 Pavir.2KG580000

Regulon: Pavir.2KG115600 targets
